A KEGG organism pathway
Organism: Helicobacter mustelae (Prokaryotes > Bacteria > Campylobacterota > Helicobacter)
Derived from the reference map by orthology, which does not show that the pathway is active here.

Genes
trpE (HMU04110): putative anthranilate synthase component I [K01657; EC 4.1.3.27]
HMU07260: putative phospho-2-dehydro-3-deoxyheptonate aldolase [K01626; EC 2.5.1.54]
ribA (HMU06770): GTP cyclohydrolase II [K01497; EC 3.5.4.25]
ribD (HMU06270): putative priboflavin-specific deaminase [K11752; EC 3.5.4.26, 1.1.1.193]
oxaA (HMU09470): putative inner-membrane protein, OxaA [K03217]
HMU03130: putative preprotein translocase SecE subunit [K03073]
secG (HMU09610): putative protein-export membrane protein [K03075]
secY (HMU10360): preprotein translocase subunit [K03076]
yajC (HMU10080): protein export-membrane protein, YajC [K03210]
secA (HMU10950): preprotein translocase SECA subunit [K03070; EC 7.4.2.8]
ftsY (HMU13280): putative signal recognition particle receptor protein [K03110]
ffh (HMU03400): signal recognition particle protein [K03106; EC 3.6.5.4]

Compounds on the reference map, across all species
Oxygen; Orthophosphate; Sulfate; Succinate semialdehyde; 4-Aminobutanoate; L-Noradrenaline; L-Adrenaline; L-Fucose; N-Butyryl-L-homoserine lactone; N-(3-Oxooctanoyl)homoserine lactone; N-Heptanoylhomoserine lactone; N-(3-Hydroxy-7-cis-tetradecenoyl)homoserine lactone; 2-Heptyl-3-hydroxy-quinolone; AI-2; 3',5'-Cyclic diGMP; CAI-1; N-Acyl-L-homoserine lactone; cis-11-Methyl-2-dodecenoic acid; 2-Heptyl-4(1H)-quinolone; N-(4-Coumaroyl)-L-homoserine lactone; (4S)-4-Hydroxy-5-phosphooxypentane-2,3-dione; N-(3-Hydroxybutanoyl)-L-homoserine lactone; N-Hexanoyl-L-homoserine lactone; N-(3-Oxohexanoyl)-L-homoserine lactone; N-Octanoyl-L-homoserine lactone; N-3-Hydroxyoctanoyl-L-homoserine lactone; N-3-Oxo-dodecanoyl-L-homoserine lactone; cis-2-Dodecenoic acid; AIP-1; CSP; CSP; Blp; SHP2; SHP3; cCF10; iCF10; cAD1; iAD1; ComX pheromone; PhrA pentapeptide; PhrC pentapeptide; PhrE pentapeptide; PhrF pentapeptide; PhrG pentapeptide; PhrH pentapeptide; PhrK pentapeptide; NprX peptide; PapR peptide; AIP-2; AIP-3; AIP-4; AgrD peptide; AgrD1 peptide; GBAP; R-THMF

The pathway described above: Quorum sensing - Helicobacter mustelae
KEGG pathway hms02024
Class: Cellular Processes > Cellular community - prokaryotes

Quorum sensing (QS) is a regulatory system that allows bacteria to share information about cell density and adjust gene expression accordingly. All QS bacteria produce and release chemical signal molecules called autoinducers (AIs) that increase in concentration as a function of cell density. The most commonly studied AIs belong to one of the following three categories: acylated homoserine lactones, also referred to as AI-1, used by Gram-negative bacteria; peptide signals, used by Gram-positive bacteria; and AI-2, used by both Gram-negative and Gram-positive bacteria. QS can be divided into at least 4 steps: production of AIs by the bacterial cell; release of AIs, either actively or passively, into the surrounding environment; recognition of AIs by specific receptors; and leading to changes in gene regulation once they exceed a threshold concentration. The processes controlled by QS include virulence, competence, conjugation, antibiotic production, motility, sporulation, and biofilm formation.

Related pathways
Flagellar assembly
